# Lipid metabolism > phytosterol biosynthesis > plant sterol pathway > cyclopropylsterol isomerase (CPI)

Organism: Allium sativum
Source: MapMan bin assignment (PLAZA 5.0)

Genes assigned to this bin (2):
- Asa6G05483
- Asa0G03074

Identifier: 5.5.1.8
Parent bin: Lipid metabolism > phytosterol biosynthesis > plant sterol pathway
